Thiamine diphosphate biosynthesis in Cellulomonas xylanilytica

Class: Cofactor biosynthesis. Proteins placed by automatic annotation (unreviewed entries).

Sub-pathway: thiamine diphosphate from thiamine phosphate
Step 1 of 1: thiamine-phosphate kinase (EC 2.7.4.16). Genes: thiL (CXY01_21010, A0A510V6N2)
  thiamine phosphate + ATP = thiamine diphosphate + ADP [RHEA:15913]
